Carbohydrate-active enzymes of one genome, by CAZy family (locus or protein name [GenBank protein]).
Glycoside Hydrolases (GH) in 73 proteins; GlycosylTransferases (GT) in 46 proteins; Polysaccharide Lyases (PL) in 1 proteins; Carbohydrate Esterases (CE) in 6 proteins; Auxiliary Activitys (AA) in 1 proteins; Carbohydrate-Binding Modules (CBM) in 14 proteins

GH1 (6): G5B34_00345 [QIE62629.1]; G5B34_22220 [QIE66638.1]; G5B34_21935 [QIE66584.1]; G5B34_01695 [QIE62870.1]; G5B34_10635 [QIE64520.1]; G5B34_18235 [QIE65913.1]
GH2 (2): G5B34_12430 [QIE64846.1]; G5B34_01855 (EbgA) [QIE62898.1]
GH3 (3): G5B34_09225 (NagZ) [QIE64251.1]; G5B34_08310 [QIE64085.1]; G5B34_02915 (BglX) [QIE63097.1]
GH4 (4): G5B34_12675 [QIE64893.1]; G5B34_08510 [QIE64122.1]; G5B34_01500 [QIE62831.1]; G5B34_18095 [QIE65887.1]
GH5 (1): G5B34_14795 [QIE65282.1]
GH8 (1): G5B34_16815 (BcsZ) [QIE66825.1]
GH13 (6): G5B34_05860 [QIE63633.1]; G5B34_22075 [QIE66609.1]; G5B34_16975 [QIE65680.1]; G5B34_15055 (TreC) [QIE65327.1]; G5B34_06545 (TreY) [QIE63764.1]; G5B34_04135 (AmyA) [QIE63320.1]
GH18+CBM5+CBM5 (1): G5B34_10265 [QIE64447.1]
GH19 (1): G5B34_01130 [QIE62765.1]
GH19+CBM73 (1): G5B34_10255 [QIE64445.1]
GH20 (1): G5B34_15035 [QIE65323.1]
GH23 (5): G5B34_14325 (SltY) [QIE65197.1]; G5B34_01365 (MltF) [QIE62806.1]; G5B34_21595 (MltC) [QIE66864.1]; G5B34_05045 (EmtA) [QIE63481.1]; G5B34_10260 (IagB) [QIE64446.1]
GH23+CBM50+CBM50 (1): G5B34_13265 (MltD) [QIE65001.1]
GH24 (2): G5B34_08965 [QIE66756.1]; G5B34_16750 (fragment) [QIE65644.1]
GH28 (1): G5B34_06685 [QIE63786.1]
GH31 (4): G5B34_17650 [QIE65805.1]; G5B34_18530 (YicI) [QIE65966.1]; G5B34_08720 [QIE64162.1]; G5B34_10610 [QIE64515.1]
GH32 (1): G5B34_06460 [QIE63747.1]
GH36 (2): G5B34_17515 [QIE65778.1]; G5B34_20565 [QIE66332.1]
GH37 (2): G5B34_16735 (TreF) [QIE65641.1]; G5B34_05060 [QIE63484.1]
GH38 (2): G5B34_11135 (MngB) [QIE64609.1]; G5B34_15075 [QIE65331.1]
GH43 (1): G5B34_13785 [QIE65096.1]
GH43+CBM91 (1): G5B34_14955 [QIE65309.1]
GH63 (1): G5B34_01835 (YgjK) [QIE62895.1]
GH65 (1): G5B34_05895 [QIE63640.1]
GH73 (2): G5B34_09360 (FlgJ) [QIE64276.1]; G5B34_16970 [QIE65679.1]
GH77 (1): G5B34_16290 (MalQ) [QIE65557.1]
GH88 (1): G5B34_21305 [QIE66469.1]
GH102 (1): G5B34_22350 (MltA) [QIE66661.1]
GH103 (1): G5B34_00425 (MltB) [QIE62645.1]
GH105 (1): G5B34_04620 [QIE66715.1]
GH108 (1): G5B34_03970 [QIE63291.1]
GH154 (1): G5B34_21295 [QIE66467.1]
GH186 (2): G5B34_09515 (MdoG) [QIE64306.1]; G5B34_06965 [QIE63838.1]
GHnc (5): G5B34_22450 [QIE66884.1]; G5B34_24205 [QIE67194.1]; G5B34_00125 [QIE62585.1]; G5B34_22710 [QIE66929.1]; G5B34_09275 (YceG) [QIE64259.1]
GT1 (1): G5B34_10655 [QIE64523.1]
GT2 (14): G5B34_16580 [QIE65613.1]; G5B34_18755 [QIE66008.1]; G5B34_03320 [QIE63173.1]; G5B34_18675 [QIE65993.1]; G5B34_16655 (ArnC) [QIE66823.1]; G5B34_16825 (BcsA) [QIE65658.1]; G5B34_09510 (MdoH) [QIE64305.1]; G5B34_04110 [QIE63316.1]; G5B34_03245 (WcaE) [QIE63160.1]; G5B34_21445 (PgaC) [QIE66496.1]; G5B34_18685 [QIE65995.1]; G5B34_18710 [QIE66000.1]; G5B34_05605 (WcaA) [QIE63585.1]; G5B34_03225 (WcaA) [QIE63156.1]
GT4 (7): G5B34_03300 (WcaL) [QIE63169.1]; G5B34_18690 [QIE65996.1]; G5B34_03335 [QIE63176.1]; G5B34_18695 [QIE65997.1]; G5B34_03340 [QIE63177.1]; G5B34_18750 [QIE66007.1]; G5B34_03325 [QIE63174.1]
GT5 (1): G5B34_16330 (GlgA) [QIE66820.1]
GT8 (1): G5B34_14625 [QIE65250.1]
GT9 (3): G5B34_18725 (RfaF) [QIE66003.1]; G5B34_18720 (RfaC) [QIE66002.1]; G5B34_18700 (RfaQ) [QIE65998.1]
GT17 (1): G5B34_07485 [QIE63933.1]
GT19 (1): G5B34_13415 (LpxB) [QIE65025.1]
GT20 (1): G5B34_04500 (OtsA) [QIE63377.1]
GT26 (1): G5B34_18875 (RffM) [QIE66030.1]
GT28 (1): G5B34_13885 (MurG) [QIE65115.1]
GT30 (1): G5B34_18680 (WaaA) [QIE65994.1]
GT35 (2): G5B34_16295 (MalP) [QIE65558.1]; G5B34_16325 (GlgP) [QIE65564.1]
GT51 (4): G5B34_20245 (MtgA) [QIE66273.1]; G5B34_01515 (PbpC) [QIE62834.1]; G5B34_13590 (MrcB) [QIE65060.1]; G5B34_16200 (MrcA) [QIE65540.1]
GT56 (1): G5B34_18865 [QIE66028.1]
GT83 (1): G5B34_16640 (ArnT) [QIE65624.1]
GT119 (2): G5B34_13890 (FtsW) [QIE65116.1]; G5B34_11485 (MrdB) [QIE64667.1]
GT120 (1): G5B34_18870 (WzyE) [QIE66029.1]
GT121 (1): G5B34_14620 [QIE65249.1]
GTnc (1): G5B34_03235 (WcaC) [QIE63158.1]
PL22 (1): G5B34_22145 [QIE66623.1]
CE4+GH153 (1): G5B34_21450 (PgaB) [QIE66497.1]
CE8 (1): G5B34_10960 [QIE64581.1]
CE9 (2): G5B34_11335 (NagA) [QIE64645.1]; G5B34_20590 (NagA) [QIE66337.1]
CE11 (1): G5B34_13855 (LpxC) [QIE65109.1]
CEnc (1): G5B34_08505 (ChbG) [QIE64121.1]
AA10+CBM73 (1): G5B34_15030 (GbpA) [QIE65322.1]
CBM34+GH13 (1): G5B34_12805 (MalZ) [QIE64919.1]
CBM48+GH13 (3): G5B34_06550 (GlgX) [QIE63765.1]; G5B34_06540 (TreZ) [QIE63763.1]; G5B34_16340 (GlgX) [QIE65566.1]
CBM50 (4): G5B34_22000 [QIE66871.1]; G5B34_00210 (NlpD) [QIE62602.1]; G5B34_21310 (LysM) [QIE66470.1]; G5B34_04710 (MepM) [QIE63418.1]
CBMnc+GH13 (1): G5B34_16345 (GlgB) [QIE65567.1]

Name of this entry: Enterobacter hormaechei Y233.